AGORA2 Ruminococcaceae bacterium D16: Nucleotide salvage pathway
Organism: Ruminococcaceae bacterium D16
3 reactions and 2 genes.

1. Guanine Phosphoribosyltransferase, EC 2.4.2.22, 2.4.2.7, 2.4.2.8
   Guanine + 5-Phospho-alpha-D-ribose 1-diphosphate → GMP + Diphosphate  (cytosol)
   Genes: 552398.3.peg.1373
   Rhea 25427; KEGG R01229; MetaNetX MNXR100409

2. Hypoxanthine Phosphoribosyltransferase (Hypoxanthine), EC 2.4.2.8
   Hypoxanthine + 5-Phospho-alpha-D-ribose 1-diphosphate → IMP + Diphosphate  (cytosol)
   Genes: 552398.3.peg.1373
   Rhea 17976; KEGG R01132; MetaNetX MNXR100752

3. uracil phosphoribosyltransferase, EC 2.4.2.9
   5-Phospho-alpha-D-ribose 1-diphosphate + uracil → Diphosphate + UMP  (cytosol)
   Genes: 552398.3.peg.712
   KEGG R00966; MetaNetX MNXR105142